A KEGG organism pathway
Organism: Limosilactobacillus portuensis (Prokaryotes > Bacteria > Bacilli > Limosilactobacillus)
The steps and any description are KEGG's general ones. This genome's genes are matched to them by orthology.

[Reactions]
L-Glutamate => L-Glutamine. ATP + L-Glutamate + Ammonia <=> ADP + Orthophosphate + L-Glutamine (R00253, EC 6.3.1.2). Catalysed by glutamine synthetase: glnA (PRK60_03340).
L-Glutamine => Ammonia + L-Glutamate. L-Glutamine + H2O <=> L-Glutamate + Ammonia (R00256, EC 3.5.1.2, 6.3.5.5). Catalysed by glutaminase: glsA (PRK60_00865); carbamoyl-phosphate synthase large subunit: PRK60_04815; carbamoyl-phosphate synthase small subunit: PRK60_04820; phosphoribosylformylglycinamidine synthase subunit PurQ / glutaminase: purQ (PRK60_00145).
L-Glutamine => Carbamoyl phosphate. 2 ATP + L-Glutamine + HCO3- + H2O <=> 2 ADP + Orthophosphate + L-Glutamate + Carbamoyl phosphate (R00575, EC 6.3.5.5). Catalysed by carbamoyl-phosphate synthase large subunit: PRK60_04815; carbamoyl-phosphate synthase small subunit: PRK60_04820.
L-Glutamine => D-Glucosamine 6-phosphate. L-Glutamine + D-Fructose 6-phosphate <=> L-Glutamate + D-Glucosamine 6-phosphate (R00768, EC 2.6.1.16). Catalysed by glutamine---fructose-6-phosphate transaminase (isomerizing): glmS (PRK60_06900).
L-Glutamine => 5-Phosphoribosylamine. 5-Phosphoribosylamine + Diphosphate + L-Glutamate <=> L-Glutamine + 5-Phospho-alpha-D-ribose 1-diphosphate + H2O (R01072, EC 2.4.2.14). Catalysed by amidophosphoribosyltransferase: purF (PRK60_00155).
L-Aspartate => L-Asparagine. ATP + L-Aspartate + Ammonia <=> AMP + Diphosphate + L-Asparagine (R00483, EC 6.3.1.1). Catalysed by aspartate--ammonia ligase: asnA (PRK60_09085).
L-Asparagine => L-Aspartate. L-Asparagine + H2O <=> L-Aspartate + Ammonia (R00485, EC 3.5.1.1). Catalysed by L-asparaginase: PRK60_09300.
L-Aspartate <=> D-Aspartate (R00491, EC 5.1.1.13). Catalysed by aspartate racemase: PRK60_07940.
L-Aspartate <=> L-Asparagine. ATP + L-Aspartate + L-Glutamine + H2O <=> AMP + Diphosphate + L-Asparagine + L-Glutamate (R00578, EC 6.3.5.4). Catalysed by asparagine synthase (glutamine-hydrolysing): asnB (PRK60_09195).
L-Aspartate => N6-(1,2-Dicarboxyethyl)-AMP. GTP + IMP + L-Aspartate <=> GDP + Orthophosphate + N6-(1,2-Dicarboxyethyl)-AMP (R01135, EC 6.3.4.4). Catalysed by adenylosuccinate synthase: PRK60_09555.
N6-(1,2-Dicarboxyethyl)-AMP => Fumarate. N6-(1,2-Dicarboxyethyl)-AMP <=> Fumarate + AMP (R01083, EC 4.3.2.2). Catalysed by adenylosuccinate lyase: purB (PRK60_00105).
L-Aspartate => N-Carbamoyl-L-aspartate. Carbamoyl phosphate + L-Aspartate <=> Orthophosphate + N-Carbamoyl-L-aspartate (R01397, EC 2.1.3.2). Catalysed by aspartate carbamoyltransferase catalytic subunit: PRK60_03645.
L-Aspartate => N-(L-Arginino)succinate. ATP + L-Citrulline + L-Aspartate <=> AMP + Diphosphate + N-(L-Arginino)succinate (R01954, EC 6.3.4.5). Catalysed by argininosuccinate synthase: PRK60_03980.
N-(L-Arginino)succinate => Fumarate. N-(L-Arginino)succinate <=> Fumarate + L-Arginine (R01086, EC 4.3.2.1). Catalysed by argininosuccinate lyase: argH (PRK60_03985).

[Compounds on the reference map, across all species]
Ammonia; Pyruvate; L-Glutamate; 2-Oxoglutarate; Oxaloacetate; L-Alanine; Succinate; L-Aspartate; L-Glutamine; Fumarate; L-Asparagine; Citrate; Carbamoyl phosphate; Succinate semialdehyde; 4-Aminobutanoate; D-Glucosamine 6-phosphate; D-Aspartate; N-Carbamoyl-L-aspartate; 2-Oxoglutaramate; N-Acetyl-L-aspartate; 2-Oxosuccinamate; 5-Phosphoribosylamine; N-(L-Arginino)succinate; N6-(1,2-Dicarboxyethyl)-AMP; (S)-1-Pyrroline-5-carboxylate; N-Acetylaspartylglutamate; beta-Citryl-L-glutamate; N-Acetylaspartylglutamylglutamate

This pathway is Alanine, aspartate and glutamate metabolism - Limosilactobacillus portuensis.
KEGG pathway lpor00250
Class: Metabolism > Amino acid metabolism

[Related pathways]
Glycolysis / Gluconeogenesis; Citrate cycle (TCA cycle); Arginine biosynthesis; Purine metabolism; Pyrimidine metabolism; Glycine, serine and threonine metabolism; Monobactam biosynthesis; Lysine biosynthesis; Arginine and proline metabolism; Histidine metabolism; Cyanoamino acid metabolism; D-Amino acid metabolism; Glutathione metabolism; Amino sugar and nucleotide sugar metabolism; Pyruvate metabolism; Glyoxylate and dicarboxylate metabolism; Butanoate metabolism; Nicotinate and nicotinamide metabolism; Pantothenate and CoA biosynthesis; Porphyrin metabolism; Nitrogen metabolism
